7,8-dihydroneopterin triphosphate biosynthesis in Tepidimonas thermarum

Class: Cofactor biosynthesis. Proteins placed by automatic annotation (unreviewed entries).

Sub-pathway: 7,8-dihydroneopterin triphosphate from GTP
Step 1 of 1: GTP cyclohydrolase I (EC 3.5.4.16). Genes: folE (Tther_00765, A0A554X4U9)
  GTP + H2O = 7,8-dihydroneopterin 3'-triphosphate + formate + H(+) [RHEA:17473]
